Pathway: One carbon pool by folate - Borreliella yangtzensis
KEGG pathway byn00670
Organism: Borreliella yangtzensis (Prokaryotes > Bacteria > Spirochaetota > Borreliella)
The steps and any description are KEGG's general ones. This genome's genes are matched to them by orthology.
Class: Metabolism > Metabolism of cofactors and vitamins

[C1-unit interconversion, prokaryotes (module M00140, partly present)]
Step 1: Tetrahydrofolate <=> 5,10-Methylenetetrahydrofolate. 5,10-Methylenetetrahydrofolate + Glycine + H2O <=> Tetrahydrofolate + L-Serine (R00945, EC 2.1.2.1). Catalysed by glycine hydroxymethyltransferase: glyA (QIA34_03555).
Step 2: 5,10-Methylenetetrahydrofolate <=> 5,10-Methenyltetrahydrofolate. 5,10-Methylenetetrahydrofolate + NADP+ <=> 5,10-Methenyltetrahydrofolate + NADPH (R01220, EC 1.5.1.5). Catalysed by methylenetetrahydrofolate dehydrogenase (NADP+) / methenyltetrahydrofolate cyclohydrolase: QIA34_00695.
Step 3: 5,10-Methenyltetrahydrofolate <=> 10-Formyltetrahydrofolate. 5,10-Methenyltetrahydrofolate + H2O <=> 10-Formyltetrahydrofolate + H+ (R01655, EC 3.5.4.9). Catalysed by methylenetetrahydrofolate dehydrogenase (NADP+) / methenyltetrahydrofolate cyclohydrolase: QIA34_00695.
Step 4: 10-Formyltetrahydrofolate <=> Tetrahydrofolate. Reaction R00943. No gene is listed for this step.

[Further reactions]
  L-Methionine => S-Adenosyl-L-methionine. Orthophosphate + Diphosphate + S-Adenosyl-L-methionine <=> ATP + L-Methionine + H2O (R00177, EC 2.5.1.6). Catalysed by S-adenosylmethionine synthetase: metK (QIA34_02405).
